Sphingolipid metabolism in Dryobates pubescens

Class: Lipid metabolism. Proteins placed by automatic annotation (unreviewed entries).

Member: sphingomyelin phosphodiesterase (EC 3.1.4.12). Genes: N307_05659 (A0A093GB35)
  a sphingomyelin + H2O = phosphocholine + an N-acylsphing-4-enine + H(+) [RHEA:19253]
  an N-(acyl)-sphingosylphosphocholine + H2O = an N-acyl-sphingoid base + phosphocholine + H(+) [RHEA:45300]
  1-hexadecanoyl-sn-glycero-3-phosphocholine + H2O = 1-hexadecanoyl-sn-glycerol + phosphocholine + H(+) [RHEA:41119]
  1-O-octadecyl-sn-glycero-3-phosphocholine + H2O = 1-O-octadecyl-sn-glycerol + phosphocholine + H(+) [RHEA:39923]
  a sphingosylphosphocholine + H2O = a sphingoid base + phosphocholine + H(+) [RHEA:45296]
  N-(hexadecanoyl)-sphing-4-enine-1-phosphocholine + H2O = N-hexadecanoylsphing-4-enine + phosphocholine + H(+) [RHEA:45644]
  N-(15Z-tetracosenoyl)sphing-4-enine-1-phosphocholine + H2O = N-(15Z-tetracosenoyl)-sphing-4-enine + phosphocholine + H(+) [RHEA:45320]
  N-(tetracosanoyl)-sphing-4-enine-1-phosphocholine + H2O = N-tetracosanoyl-sphing-4-enine + phosphocholine + H(+) [RHEA:45324]
Member: ceramidase (EC 3.5.1.23). Genes: N307_05324 (A0A093GP63), N307_11685 (A0A093GZD6), N307_15201 (A0A093I8X0)
  an N-acylsphing-4-enine + H2O = sphing-4-enine + a fatty acid [RHEA:20856]
  N-(9Z-octadecenoyl)-sphing-4-enine + H2O = sphing-4-enine + (9Z)-octadecenoate [RHEA:41299]
  an N-acylsphinganine + H2O = sphinganine + a fatty acid [RHEA:33551]
Member. Genes: N307_11945 (A0A093FWT7), N307_11944 (A0A093G6H4), N307_12609 (A0A093G9Q1), N307_05753 (A0A093GLZ3), N307_07542 (A0A093GP81)
  sphinganine + octadecanoyl-CoA = N-(octadecanoyl)-sphinganine + CoA + H(+) [RHEA:36547]
Member. Genes: N307_12277 (A0A093GP80)
  N-(9Z-octadecenoyl)-sphing-4-enine + UDP-alpha-D-xylose = beta-D-xylosyl-(1<->1')-N-(9Z-octadecenoyl)-sphing-4-enine + UDP + H(+) [RHEA:70247]
  UDP-alpha-D-xylose + an N-acylsphing-4-enine = a beta-D-xylosyl-(1<->1')-N-acylsphing-4-enine + UDP + H(+) [RHEA:70243]
Other members. Genes: N307_10944 (A0A093I4T0)
